One subsystem of 1202713.3 (emmamglass/ProbioticsAndWomensHealth), a genome-scale metabolic model of Paenalcaligenes suwonensis: 5 reactions and 6 genes.
The model file names no subsystems; reactions are grouped by the subsystem or pathway that their identifiers have in BiGG, VMH, KEGG or MetaCyc, so a group may be only a fragment of its pathway.
Identifiers like mes:Meso_0079 are KEGG genes, often of other species, which seem to stand in for this genome's matching genes.

1. alpha-Aminopropiononitrile aminohydrolase, EC 3.5.5.1
   alpha-Aminopropiononitrile + 2 H2O + H+ <-> D-Alanine + NH3  (cytosol)
   Genes: mes:Meso_0079 or phn:PAEH1_09390 or dar:Daro_3329

2. gamma-Amino-gamma-cyanobutanoate aminohydrolase, EC 3.5.5.1
   4-Amino-4-cyanobutanoic acid + 2 H2O <-> D-Glutamate + NH3  (cytosol)
   Genes: mes:Meso_0079 or phn:PAEH1_09390 or dar:Daro_3329

3. Formamidase, EC 3.5.1.49
   Formamide + H2O -> NH3 + Formate  (cytosol)
   Genes: afa:UZ73_18485

4. gamma-Amino-gamma-cyanobutanoate aminohydrolase, EC 3.5.5.1
   2 H2O + 4-Amino-4-cyanobutanoic acid <-> NH3 + L-Glutamate  (cytosol)

5. (5-Glutamyl)-peptide:amino-acid 5-glutamyltransferase, EC 2.3.2.2
   L-3-Cyanoalanine + L-Glutamate <-> gamma-Glutamyl-beta-cyanoalanine + H2O  (cytosol)
   Genes: afa:UZ73_11430 or bpe:BP0252

Genes: mes:Meso_0079, phn:PAEH1_09390, dar:Daro_3329, afa:UZ73_11430, bpe:BP0252, afa:UZ73_18485

Subsystem: Cyanoamino acid metabolism